A KEGG organism pathway
Organism: Gemmata obscuriglobus (Prokaryotes > Bacteria > Planctomycetota > Gemmata)
Derived from the reference map by orthology, which does not show that the pathway is active here.

Reaction sequence 1
1. Acetyl-[acyl-carrier protein] + Malonyl-[acyl-carrier protein] => Acetoacetyl-[acp]. Acetyl-[acyl-carrier protein] + Malonyl-[acyl-carrier protein] <=> Acetoacetyl-[acp] + CO2 + Acyl-carrier protein (R04355, EC 2.3.1.179). Catalysed by 3-oxoacyl-[acyl-carrier-protein] synthase II: C1280_07705, fabF (C1280_27885), C1280_34825, C1280_34830.
2. Acetoacetyl-[acp] <=> (3R)-3-Hydroxybutanoyl-[acyl-carrier protein]. (3R)-3-Hydroxybutanoyl-[acyl-carrier protein] + NADP+ <=> Acetoacetyl-[acp] + NADPH + H+ (R04533, EC 1.1.1.100). Catalysed by 3-oxoacyl-[acyl-carrier protein] reductase: C1280_00440, C1280_03775, C1280_12305, C1280_16690, C1280_17870, C1280_20110, folK (C1280_30040), C1280_34635, C1280_34845.
3. (3R)-3-Hydroxybutanoyl-[acyl-carrier protein] <=> But-2-enoyl-[acyl-carrier protein]. (3R)-3-Hydroxybutanoyl-[acyl-carrier protein] <=> But-2-enoyl-[acyl-carrier protein] + H2O (R04428, EC 4.2.1.59). Catalysed by 3-hydroxyacyl-[acyl-carrier-protein] dehydratase: C1280_17440, C1280_34835, C1280_34850.
4. But-2-enoyl-[acyl-carrier protein] <=> Butyryl-[acp]. Butyryl-[acp] + NAD+ <=> But-2-enoyl-[acyl-carrier protein] + NADH + H+ (R04429, EC 1.3.1.9). Catalysed by enoyl-[acyl-carrier protein] reductase I: C1280_22930. Alternatively: Butyryl-[acp] + NADP+ <=> But-2-enoyl-[acyl-carrier protein] + NADPH + H+ (R04430, EC 1.3.1.10). Catalysed by enoyl-[acyl-carrier protein] reductase I: C1280_22930.
5. Butyryl-[acp] + Malonyl-[acyl-carrier protein] => 3-Oxohexanoyl-[acp]. Butyryl-[acp] + Malonyl-[acyl-carrier protein] <=> 3-Oxohexanoyl-[acp] + CO2 + Acyl-carrier protein (R04952, EC 2.3.1.179). Catalysed by 3-oxoacyl-[acyl-carrier-protein] synthase II: C1280_07705, fabF, C1280_34825, C1280_34830.
6. 3-Oxohexanoyl-[acp] <=> (3R)-3-Hydroxyhexanoyl-[acyl-carrier protein]. (3R)-3-Hydroxyhexanoyl-[acyl-carrier protein] + NADP+ <=> 3-Oxohexanoyl-[acp] + NADPH + H+ (R04953, EC 1.1.1.100). Catalysed by 3-oxoacyl-[acyl-carrier protein] reductase: C1280_00440, C1280_03775, C1280_12305, C1280_16690, C1280_17870, C1280_20110, folK, C1280_34635, C1280_34845.
7. (3R)-3-Hydroxyhexanoyl-[acyl-carrier protein] <=> trans-Hex-2-enoyl-[acp]. (3R)-3-Hydroxyhexanoyl-[acyl-carrier protein] <=> trans-Hex-2-enoyl-[acp] + H2O (R04954, EC 4.2.1.59). Catalysed by 3-hydroxyacyl-[acyl-carrier-protein] dehydratase: C1280_17440, C1280_34835, C1280_34850.
8. trans-Hex-2-enoyl-[acp] <=> Hexanoyl-[acp]. Hexanoyl-[acp] + NAD+ <=> trans-Hex-2-enoyl-[acp] + NADH + H+ (R04955, EC 1.3.1.9). Catalysed by enoyl-[acyl-carrier protein] reductase I: C1280_22930. Alternatively: Hexanoyl-[acp] + NADP+ <=> trans-Hex-2-enoyl-[acp] + NADPH + H+ (R04956, EC 1.3.1.10). Catalysed by enoyl-[acyl-carrier protein] reductase I: C1280_22930.
9. Hexanoyl-[acp] + Malonyl-[acyl-carrier protein] => 3-Oxooctanoyl-[acp]. Hexanoyl-[acp] + Malonyl-[acyl-carrier protein] <=> 3-Oxooctanoyl-[acp] + CO2 + Acyl-carrier protein (R04957, EC 2.3.1.179). Catalysed by 3-oxoacyl-[acyl-carrier-protein] synthase II: C1280_07705, fabF, C1280_34825, C1280_34830.
10. 3-Oxooctanoyl-[acp] <=> (3R)-3-Hydroxyoctanoyl-[acyl-carrier protein]. (3R)-3-Hydroxyoctanoyl-[acyl-carrier protein] + NADP+ <=> 3-Oxooctanoyl-[acp] + NADPH + H+ (R04536, EC 1.1.1.100). Catalysed by 3-oxoacyl-[acyl-carrier protein] reductase: C1280_00440, C1280_03775, C1280_12305, C1280_16690, C1280_17870, C1280_20110, folK, C1280_34635, C1280_34845.
11. (3R)-3-Hydroxyoctanoyl-[acyl-carrier protein] <=> trans-Oct-2-enoyl-[acp]. (3R)-3-Hydroxyoctanoyl-[acyl-carrier protein] <=> trans-Oct-2-enoyl-[acp] + H2O (R04537, EC 4.2.1.59). Catalysed by 3-hydroxyacyl-[acyl-carrier-protein] dehydratase: C1280_17440, C1280_34835, C1280_34850.
12. trans-Oct-2-enoyl-[acp] <=> Octanoyl-[acp]. Octanoyl-[acp] + NAD+ <=> trans-Oct-2-enoyl-[acp] + NADH + H+ (R04958, EC 1.3.1.9). Catalysed by enoyl-[acyl-carrier protein] reductase I: C1280_22930. Alternatively: Octanoyl-[acp] + NADP+ <=> trans-Oct-2-enoyl-[acp] + NADPH + H+ (R04959, EC 1.3.1.10). Catalysed by enoyl-[acyl-carrier protein] reductase I: C1280_22930.
13. Octanoyl-[acp] + Malonyl-[acyl-carrier protein] => 3-Oxodecanoyl-[acp]. Octanoyl-[acp] + Malonyl-[acyl-carrier protein] <=> 3-Oxodecanoyl-[acp] + CO2 + Acyl-carrier protein (R04960, EC 2.3.1.179). Catalysed by 3-oxoacyl-[acyl-carrier-protein] synthase II: C1280_07705, fabF, C1280_34825, C1280_34830.
14. 3-Oxodecanoyl-[acp] <=> (3R)-3-Hydroxydecanoyl-[acyl-carrier protein]. (3R)-3-Hydroxydecanoyl-[acyl-carrier protein] + NADP+ <=> 3-Oxodecanoyl-[acp] + NADPH (R04534, EC 1.1.1.100). Catalysed by 3-oxoacyl-[acyl-carrier protein] reductase: C1280_00440, C1280_03775, C1280_12305, C1280_16690, C1280_17870, C1280_20110, folK, C1280_34635, C1280_34845.
15. (3R)-3-Hydroxydecanoyl-[acyl-carrier protein] <=> trans-Dec-2-enoyl-[acp]. (3R)-3-Hydroxydecanoyl-[acyl-carrier protein] <=> trans-Dec-2-enoyl-[acp] + H2O (R04535, EC 4.2.1.59). Catalysed by 3-hydroxyacyl-[acyl-carrier-protein] dehydratase: C1280_17440, C1280_34835, C1280_34850.
16. trans-Dec-2-enoyl-[acp] <=> Decanoyl-[acp]. Decanoyl-[acp] + NAD+ <=> trans-Dec-2-enoyl-[acp] + NADH + H+ (R04961, EC 1.3.1.9). Catalysed by enoyl-[acyl-carrier protein] reductase I: C1280_22930. Alternatively: Decanoyl-[acp] + NADP+ <=> trans-Dec-2-enoyl-[acp] + NADPH + H+ (R04962, EC 1.3.1.10). Catalysed by enoyl-[acyl-carrier protein] reductase I: C1280_22930.
17. Decanoyl-[acp] + Malonyl-[acyl-carrier protein] => 3-Oxododecanoyl-[acp]. Decanoyl-[acp] + Malonyl-[acyl-carrier protein] <=> 3-Oxododecanoyl-[acp] + CO2 + Acyl-carrier protein (R04963, EC 2.3.1.179). Catalysed by 3-oxoacyl-[acyl-carrier-protein] synthase II: C1280_07705, fabF, C1280_34825, C1280_34830.
18. 3-Oxododecanoyl-[acp] <=> (3R)-3-Hydroxydodecanoyl-[acyl-carrier protein]. (3R)-3-Hydroxydodecanoyl-[acyl-carrier protein] + NADP+ <=> 3-Oxododecanoyl-[acp] + NADPH + H+ (R04964, EC 1.1.1.100). Catalysed by 3-oxoacyl-[acyl-carrier protein] reductase: C1280_00440, C1280_03775, C1280_12305, C1280_16690, C1280_17870, C1280_20110, folK, C1280_34635, C1280_34845.
19. (3R)-3-Hydroxydodecanoyl-[acyl-carrier protein] <=> trans-Dodec-2-enoyl-[acp]. (3R)-3-Hydroxydodecanoyl-[acyl-carrier protein] <=> trans-Dodec-2-enoyl-[acp] + H2O (R04965, EC 4.2.1.59). Catalysed by 3-hydroxyacyl-[acyl-carrier-protein] dehydratase: C1280_17440, C1280_34835, C1280_34850.
20. trans-Dodec-2-enoyl-[acp] <=> Dodecanoyl-[acyl-carrier protein]. Dodecanoyl-[acyl-carrier protein] + NAD+ <=> trans-Dodec-2-enoyl-[acp] + NADH + H+ (R04724, EC 1.3.1.9). Catalysed by enoyl-[acyl-carrier protein] reductase I: C1280_22930. Alternatively: Dodecanoyl-[acyl-carrier protein] + NADP+ <=> trans-Dodec-2-enoyl-[acp] + NADPH + H+ (R04725, EC 1.3.1.10). Catalysed by enoyl-[acyl-carrier protein] reductase I: C1280_22930.
21. Dodecanoyl-[acyl-carrier protein] + Malonyl-[acyl-carrier protein] => 3-Oxotetradecanoyl-[acp]. Dodecanoyl-[acyl-carrier protein] + Malonyl-[acyl-carrier protein] <=> 3-Oxotetradecanoyl-[acp] + CO2 + Acyl-carrier protein (R04726, EC 2.3.1.179). Catalysed by 3-oxoacyl-[acyl-carrier-protein] synthase II: C1280_07705, fabF, C1280_34825, C1280_34830.
22. 3-Oxotetradecanoyl-[acp] <=> (3R)-3-Hydroxytetradecanoyl-[acyl-carrier protein]. (3R)-3-Hydroxytetradecanoyl-[acyl-carrier protein] + NADP+ <=> 3-Oxotetradecanoyl-[acp] + NADPH + H+ (R04566, EC 1.1.1.100). Catalysed by 3-oxoacyl-[acyl-carrier protein] reductase: C1280_00440, C1280_03775, C1280_12305, C1280_16690, C1280_17870, C1280_20110, folK, C1280_34635, C1280_34845.
23. (3R)-3-Hydroxytetradecanoyl-[acyl-carrier protein] <=> trans-Tetradec-2-enoyl-[acp]. (3R)-3-Hydroxytetradecanoyl-[acyl-carrier protein] <=> trans-Tetradec-2-enoyl-[acp] + H2O (R04568, EC 4.2.1.59). Catalysed by 3-hydroxyacyl-[acyl-carrier-protein] dehydratase: C1280_17440, C1280_34835, C1280_34850.
24. trans-Tetradec-2-enoyl-[acp] <=> Tetradecanoyl-[acp]. Tetradecanoyl-[acp] + NAD+ <=> trans-Tetradec-2-enoyl-[acp] + NADH + H+ (R04966, EC 1.3.1.9). Catalysed by enoyl-[acyl-carrier protein] reductase I: C1280_22930. Alternatively: Tetradecanoyl-[acp] + NADP+ <=> trans-Tetradec-2-enoyl-[acp] + NADPH + H+ (R04967, EC 1.3.1.10). Catalysed by enoyl-[acyl-carrier protein] reductase I: C1280_22930.
25. Tetradecanoyl-[acp] + Malonyl-[acyl-carrier protein] => 3-Oxohexadecanoyl-[acp]. Tetradecanoyl-[acp] + Malonyl-[acyl-carrier protein] <=> 3-Oxohexadecanoyl-[acp] + CO2 + Acyl-carrier protein (R04968, EC 2.3.1.179). Catalysed by 3-oxoacyl-[acyl-carrier-protein] synthase II: C1280_07705, fabF, C1280_34825, C1280_34830.
26. 3-Oxohexadecanoyl-[acp] <=> (3R)-3-Hydroxypalmitoyl-[acyl-carrier protein]. (3R)-3-Hydroxypalmitoyl-[acyl-carrier protein] + NADP+ <=> 3-Oxohexadecanoyl-[acp] + NADPH + H+ (R04543, EC 1.1.1.100). Catalysed by 3-oxoacyl-[acyl-carrier protein] reductase: C1280_00440, C1280_03775, C1280_12305, C1280_16690, C1280_17870, C1280_20110, folK, C1280_34635, C1280_34845.
27. (3R)-3-Hydroxypalmitoyl-[acyl-carrier protein] <=> trans-Hexadec-2-enoyl-[acp]. (3R)-3-Hydroxypalmitoyl-[acyl-carrier protein] <=> trans-Hexadec-2-enoyl-[acp] + H2O (R04544, EC 4.2.1.59). Catalysed by 3-hydroxyacyl-[acyl-carrier-protein] dehydratase: C1280_17440, C1280_34835, C1280_34850.
28. trans-Hexadec-2-enoyl-[acp] <=> Hexadecanoyl-[acp]. Hexadecanoyl-[acp] + NAD+ <=> trans-Hexadec-2-enoyl-[acp] + NADH + H+ (R04969, EC 1.3.1.9). Catalysed by enoyl-[acyl-carrier protein] reductase I: C1280_22930. Alternatively: Hexadecanoyl-[acp] + NADP+ <=> trans-Hexadec-2-enoyl-[acp] + NADPH + H+ (R04970, EC 1.3.1.10). Catalysed by enoyl-[acyl-carrier protein] reductase I: C1280_22930.

Reaction sequence 2 (genes listed for only part of it)
1. Acetyl-CoA <=> Malonyl-CoA. ATP + Acetyl-CoA + HCO3- <=> ADP + Orthophosphate + Malonyl-CoA (R00742, EC 6.4.1.2). Catalysed by acetyl-CoA carboxylase, biotin carboxylase subunit: accC (C1280_37050); acetyl-CoA carboxylase carboxyl transferase subunit alpha: C1280_14475; acetyl-CoA carboxylase carboxyl transferase subunit beta: C1280_12685; acetyl-CoA carboxylase biotin carboxyl carrier protein: C1280_37055.
2. Malonyl-CoA => Malonyl-[acyl-carrier protein]. Malonyl-CoA + Acyl-carrier protein <=> CoA + Malonyl-[acyl-carrier protein] (R01626, EC 2.3.1.39). Catalysed by [acyl-carrier-protein] S-malonyltransferase: fabD (C1280_27875).
3. From the substrate of step 1: Acetyl-CoA => Acetyl-[acyl-carrier protein]. Reaction R01624. No gene is listed for this step.
4. Acetyl-[acyl-carrier protein] + Malonyl-[acyl-carrier protein] => Acetoacetyl-[acp]. Reaction R04355 (C1280_07705, fabF, C1280_34825, C1280_34830), as in step 1 of reaction sequence 1.
* Alternative to steps 3-4: Acetyl-CoA + Malonyl-[acyl-carrier protein] => Acetoacetyl-[acp]. Acetyl-CoA + Malonyl-[acyl-carrier protein] <=> Acetoacetyl-[acp] + CoA + CO2 (R10707, EC 2.3.1.180). Catalysed by 3-oxoacyl-[acyl-carrier-protein] synthase III: C1280_10870, C1280_30765.

Further reactions
* Acyl-[acyl-carrier protein] + Malonyl-[acyl-carrier protein] => 3-Oxoacyl-[acyl-carrier protein]. Acyl-[acyl-carrier protein] + Malonyl-[acyl-carrier protein] <=> 3-Oxoacyl-[acyl-carrier protein] + CO2 + Acyl-carrier protein (R02768, EC 2.3.1.179). Catalysed by 3-oxoacyl-[acyl-carrier-protein] synthase II: C1280_07705, fabF, C1280_34825, C1280_34830.
* 3-Oxoacyl-[acyl-carrier protein] <=> (3R)-3-Hydroxyacyl-[acyl-carrier protein]. (3R)-3-Hydroxyacyl-[acyl-carrier protein] + NADP+ <=> 3-Oxoacyl-[acyl-carrier protein] + NADPH + H+ (R02767, EC 1.1.1.100). Catalysed by 3-oxoacyl-[acyl-carrier protein] reductase: C1280_00440, C1280_03775, C1280_12305, C1280_16690, C1280_17870, C1280_20110, folK, C1280_34635, C1280_34845.
* (3R)-3-Hydroxyacyl-[acyl-carrier protein] <=> trans-2,3-Dehydroacyl-[acyl-carrier protein]. (3R)-3-Hydroxyacyl-[acyl-carrier protein] <=> trans-2,3-Dehydroacyl-[acyl-carrier protein] + H2O (R10208, EC 4.2.1.59). Catalysed by 3-hydroxyacyl-[acyl-carrier-protein] dehydratase: C1280_17440, C1280_34835, C1280_34850.
* trans-2,3-Dehydroacyl-[acyl-carrier protein] <=> Acyl-[acyl-carrier protein]. Acyl-[acyl-carrier protein] + NAD+ <=> trans-2,3-Dehydroacyl-[acyl-carrier protein] + NADH + H+ (R01403, EC 1.3.1.9). Catalysed by enoyl-[acyl-carrier protein] reductase I: C1280_22930.
* trans-2,3-Dehydroacyl-[acyl-carrier protein] <=> Acyl-[acyl-carrier protein]. Acyl-[acyl-carrier protein] + NADP+ <=> trans-2,3-Dehydroacyl-[acyl-carrier protein] + NADPH + H+ (R01404, EC 1.3.1.10). Catalysed by enoyl-[acyl-carrier protein] reductase I: C1280_22930.
* Hexadecanoyl-[acp] + Malonyl-[acyl-carrier protein] => 3-Oxostearoyl-[acp]. Hexadecanoyl-[acp] + Malonyl-[acyl-carrier protein] <=> 3-Oxostearoyl-[acp] + Acyl-carrier protein + CO2 (R07762, EC 2.3.1.179). Catalysed by 3-oxoacyl-[acyl-carrier-protein] synthase II: C1280_07705, fabF, C1280_34825, C1280_34830.
* 3-Oxostearoyl-[acp] <=> (3R)-3-Hydroxyoctadecanoyl-[acyl-carrier protein]. 3-Oxostearoyl-[acp] + NADPH + H+ <=> (3R)-3-Hydroxyoctadecanoyl-[acyl-carrier protein] + NADP+ (R07763, EC 1.1.1.100). Catalysed by 3-oxoacyl-[acyl-carrier protein] reductase: C1280_00440, C1280_03775, C1280_12305, C1280_16690, C1280_17870, C1280_20110, folK, C1280_34635, C1280_34845.
* (3R)-3-Hydroxyoctadecanoyl-[acyl-carrier protein] <=> (2E)-Octadecenoyl-[acp]. (3R)-3-Hydroxyoctadecanoyl-[acyl-carrier protein] <=> (2E)-Octadecenoyl-[acp] + H2O (R07764, EC 2.3.1.-, 4.2.1.-). Catalysed by 3-hydroxyacyl-[acyl-carrier-protein] dehydratase: C1280_17440, C1280_34835, C1280_34850.
* (2E)-Octadecenoyl-[acp] <=> Octadecanoyl-[acyl-carrier protein]. (2E)-Octadecenoyl-[acp] + NADH + H+ <=> Octadecanoyl-[acyl-carrier protein] + NAD+ (R07765, EC 1.3.1.9). Catalysed by enoyl-[acyl-carrier protein] reductase I: C1280_22930.

Other genes on the map
* C1280_04635: acyl carrier protein [K02078]
* acpP (C1280_27880): acyl carrier protein [K02078]
* C1280_34840: acyl carrier protein [K02078]

Name of this pathway: Fatty acid biosynthesis - Gemmata obscuriglobus
KEGG pathway gog00061
Class: Metabolism > Lipid metabolism

Modules complete in this genome
* Fatty acid biosynthesis, initiation (M00082)
* Fatty acid biosynthesis, elongation (M00083)
